Organism: Rostratula benghalensis. Proteins placed by automatic annotation (unreviewed entries).

Member: ribonucleoside-diphosphate reductase (EC 1.17.4.1). Genes: Rrm1_1 (ROSBEN_R05953, A0A7L0DP15)
  a 2'-deoxyribonucleoside 5'-diphosphate + [thioredoxin]-disulfide + H2O = a ribonucleoside 5'-diphosphate + [thioredoxin]-dithiol [RHEA:23252]

Pathway: DNA replication (genetic information processing) in Rostratula benghalensis.
